One subsystem of Gut microbiome atlas model msp_0918, a genome-scale metabolic model of unclassified Prevotella (metagenomic species pangenome msp_0918): 9 reactions.
The model file names no subsystems; reactions are grouped by the subsystem or pathway that their identifiers have in BiGG, VMH, KEGG or MetaCyc, so a group may be only a fragment of its pathway.

reaction | equation | compartment | EC | gene rule | PMID
butyraldehyde:NAD+ oxidoreductase (CoA-acetylating) | NAD + CoA + Butanal -> NADH + H+ + Butyryl-CoA | cytosol | 1.2.1.10, 1.2.1.57 | - | -
Butanoyl-CoA:orthophosphate butanoyltransferase | Phosphate + H+ + Butyryl-CoA <-> CoA + Butanoylphosphate | cytosol | 2.3.1.19 | - | -
ATP:butyrate 1-phosphotransferase | ADP + Butanoylphosphate -> ATP + H+ + Butyrate | cytosol | 2.7.2.7 | - | -
4-Hydroxybutanoate:NAD+ oxidoreductase | NADH + H+ + 4-Oxobutanoate -> NAD + 4-Hydroxybutanoate | cytosol | 1.1.1.61 | - | -
acetyl-CoA: 4-hydroxybutanoate CoA transferase | Acetyl-CoA + 4-Hydroxybutanoate <-> Acetate + 4-Hydroxybutyryl-CoA | cytosol | 2.8.3.- | - | -
4-hydroxybutyryl-CoA dehydratase | 4-Hydroxybutyryl-CoA <-> H2O + 3-Butenoyl-CoA | cytosol | 4.2.1.120 | - | -
Vinylacetyl-CoA delta3-delta2-isomerase | 3-Butenoyl-CoA <-> Crotonyl-CoA | cytosol | 5.3.3.3 | - | -
Acetoin:NAD+ oxidoreductase | NADH + H+ + DTYL -> NAD + ACTN | cytosol | 1.1.1.5, 1.1.1.4 | - | -
3-Butyn-1-al:NAD+ oxidoreductase | H2O + NAD + 3-Butyn-1-al -> NADH + 2 H+ + 3-Butynoate | cytosol | 1.2.1.3 | - | -

Subsystem: Butanoate metabolism